One subsystem of EMBL GEMs Shimwellia blattae DSM 4481 NBRC 105725, a genome-scale metabolic model of Shimwellia blattae DSM 4481 NBRC 105725: 181 reactions and 188 genes.
The model file names no subsystems; reactions are grouped by the subsystem or pathway that their identifiers have in BiGG, VMH, KEGG or MetaCyc, so a group may be only a fragment of its pathway.

1. 4-amino-4-deoxychorismate synthase, EC 2.6.1.85
   Chorismate + L-Glutamine => 4-amino-4-deoxychorismate + L-Glutamate  (cytosol)
   Genes: WP_002443965.1 and WP_002444840.1

2. 4-aminobenzoate synthase, EC 4.1.3.38
   4-amino-4-deoxychorismate => 4-Aminobenzoate + H+ + Pyruvate  (cytosol)
   Genes: WP_002440236.1 or WP_002440237.1

3. Dihydropteroate synthase, EC 2.5.1.15
   4-Aminobenzoate + 6-hydroxymethyl-dihydropterin pyrophosphate => Dihydropteroate + Diphosphate  (cytosol)
   Genes: WP_002442002.1

4. Dihydrofolate synthase, EC 6.3.2.17
   ATP + Dihydropteroate + L-Glutamate => ADP + 7,8-Dihydrofolate + H+ + Phosphate  (cytosol)
   Genes: WP_002439712.1

5. Dihydrofolate reductase, EC 1.5.1.3
   7,8-Dihydrofolate + H+ + NADPH <=> NADP+ + 5,6,7,8-Tetrahydrofolate  (cytosol)
   Genes: WP_002440442.1 or WP_002464119.1

6. 1-deoxy-D-xylulose 5-phosphate synthase, EC 2.2.1.7
   Glyceraldehyde 3-phosphate + H+ + Pyruvate => CO2 + 1-deoxy-D-xylulose 5-phosphate  (cytosol)
   Genes: WP_002444695.1

7. 1-deoxy-D-xylulose reductoisomerase, EC 1.1.1.267
   1-deoxy-D-xylulose 5-phosphate + H+ + NADPH => 2-C-methyl-D-erythritol 4-phosphate + NADP+  (cytosol)
   Genes: WP_002441105.1

8. 2-C-methyl-D-erythritol 4-phosphate cytidylyltransferase, EC 2.7.7.60
   2-C-methyl-D-erythritol 4-phosphate + CTP + H+ => 4-(cytidine 5'-diphospho)-2-C-methyl-D-erythritol + Diphosphate  (cytosol)
   Genes: WP_002442459.1

9. 4-(cytidine 5'-diphospho)-2-C-methyl-D-erythritol kinase, EC 2.7.1.148
   4-(cytidine 5'-diphospho)-2-C-methyl-D-erythritol + ATP => 2-phospho-4-(cytidine 5'-diphospho)-2-C-methyl-D-erythritol + ADP + H+  (cytosol)
   Genes: WP_002441039.1

10. 2-C-methyl-D-erythritol 2,4-cyclodiphosphate synthase, EC 4.6.1.12
   2-phospho-4-(cytidine 5'-diphospho)-2-C-methyl-D-erythritol => 2-C-methyl-D-erythritol 2,4-cyclodiphosphate + CMP  (cytosol)
   Genes: WP_002442462.1

11. 2C-methyl-D-erythritol 2,4 cyclodiphosphate dehydratase
   2-C-methyl-D-erythritol 2,4-cyclodiphosphate + NADH => 1-hydroxy-2-methyl-2-(E)-butenyl 4-diphosphate + H2O + NAD+  (cytosol)
   Genes: WP_002441341.1

12. 1-hydroxy-2-methyl-2-(E)-butenyl 4-diphosphate reductase (dmpp), EC 1.17.1.2
   H+ + 1-hydroxy-2-methyl-2-(E)-butenyl 4-diphosphate + NADH => Dimethylallyl diphosphate + H2O + NAD+  (cytosol)
   Genes: WP_002439551.1 or WP_002464159.1

13. Dimethylallyltranstransferase, EC 2.5.1.1
   Dimethylallyl diphosphate + Isopentenyl diphosphate => Geranyl diphosphate + Diphosphate  (cytosol)
   Genes: WP_002444693.1

14. Geranyltranstransferase, EC 2.5.1.10
   Geranyl diphosphate + Isopentenyl diphosphate => Farnesyl diphosphate + Diphosphate  (cytosol)
   Genes: WP_002444693.1

15. Heme O synthase, EC 2.5.1.-
   Farnesyl diphosphate + H2O + Protoheme => Heme O + Diphosphate  (cytosol)
   Genes: WP_002444679.1

16. Octaprenyl pyrophosphate synthase, EC 2.5.1.90
   Farnesyl diphosphate + 5 Isopentenyl diphosphate => All-trans-Octaprenyl diphosphate + 5 Diphosphate  (cytosol)
   Genes: WP_002442025.1

17. 1,4-dihydroxy-2-naphthoate octaprenyltransferase
   1,4-Dihydroxy-2-naphthoate + All-trans-Octaprenyl diphosphate => 2-Demethylmenaquinone 8 + CO2 + H+ + Diphosphate  (cytosol)
   Genes: WP_002442673.1

18. S-adenosylmethione:2-demethylmenaquinone methyltransferase
   2-Demethylmenaquinone 8 + S-Adenosyl-L-methionine => S-Adenosyl-L-homocysteine + H+ + Menaquinone 8  (cytosol)
   Genes: WP_002440128.1 or WP_002442671.1 or WP_002444240.1

19. L-aspartate oxidase
   L-Aspartate + Menaquinone 8 => H+ + Iminoaspartate + Menaquinol 8  (cytosol)
   Genes: WP_002441438.1

20. Quinolinate synthase, EC 2.5.1.72
   Dihydroxyacetone phosphate + Iminoaspartate => 2 H2O + Phosphate + Quinolinate  (cytosol)
   Genes: WP_002439328.1

21. Nicotinate-nucleotide diphosphorylase (carboxylating), EC 2.4.2.19
   2 H+ + 5-Phospho-alpha-D-ribose 1-diphosphate + Quinolinate => CO2 + Nicotinate D-ribonucleotide + Diphosphate  (cytosol)
   Genes: WP_002464028.1

22. 1,4-dihydroxy-2-naphthoate octaprenyltransferase, EC 2.5.1.74
   1,4-Dihydroxy-2-naphthoate + H+ + All-trans-Octaprenyl diphosphate => 2-Demethylmenaquinol 8 + CO2 + Diphosphate  (cytosol)
   Genes: WP_002442673.1

23. S-adenosylmethione:2-demthylmenaquinole methyltransferase (menaquinone 8), EC 2.1.1.163
   2-Demethylmenaquinol 8 + S-Adenosyl-L-methionine => S-Adenosyl-L-homocysteine + H+ + Menaquinol 8  (cytosol)
   Genes: WP_002444240.1

24. Hydroxybenzoate octaprenyltransferase, EC 2.5.1.39
   4-Hydroxybenzoate + All-trans-Octaprenyl diphosphate => 3-Octaprenyl-4-hydroxybenzoate + Diphosphate  (cytosol)
   Genes: WP_002445220.1

25. Octaprenyl-hydroxybenzoate decarboxylase, EC 4.1.1.98
   3-Octaprenyl-4-hydroxybenzoate + H+ => 2-Octaprenylphenol + CO2  (cytosol)
   Genes: WP_002441866.1 or WP_002441868.1 or WP_002444255.1 or (WP_002441868.1 and WP_002444255.1)

26. 2-Octaprenylphenol hydroxylase
   2-Octaprenylphenol + 0.5 O2 => 2-Octaprenyl-6-hydroxyphenol  (cytosol)
   Genes: WP_002444244.1

27. Undecaprenyl diphosphate synthase, EC 2.5.1, 2.5.1.31, 2.5.1.
   Farnesyl diphosphate + 8 Isopentenyl diphosphate => 8 Diphosphate + Undecaprenyl diphosphate  (cytosol)
   Genes: WP_002441103.1

28. Isopentenyl-diphosphate D-isomerase, EC 5.3.3.2
   Isopentenyl diphosphate <=> Dimethylallyl diphosphate  (cytosol)
   Genes: WP_002439735.1 or WP_002441869.1

29. 1-hydroxy-2-methyl-2-(E)-butenyl 4-diphosphate reductase (ipdp), EC 1.17.1.2
   H+ + 1-hydroxy-2-methyl-2-(E)-butenyl 4-diphosphate + NADH => H2O + Isopentenyl diphosphate + NAD+  (cytosol)
   Genes: WP_002439551.1 or WP_002464159.1

30. 2C-methyl-D-erythritol 2,4 cyclodiphosphate dehydratase
   2-C-methyl-D-erythritol 2,4-cyclodiphosphate + 2 Flavodoxin reduced + H+ => 2 Flavodoxin semi oxidized + 1-hydroxy-2-methyl-2-(E)-butenyl 4-diphosphate + H2O  (cytosol)
   Genes: (WP_002441341.1 and WP_002444975.1) or (WP_002441341.1 and WP_071840835.1)

31. Pyridoxine 5'-phosphate synthase
   1-deoxy-D-xylulose 5-phosphate + NAD+ + O-Phospho-4-hydroxy-L-threonine => CO2 + H+ + 2 H2O + NADH + Pyridoxine 5'-phosphate + Phosphate  (cytosol)
   Genes: WP_002441416.1 and WP_014716179.1

32. Pyridoxine 5'-phosphate oxidase, EC 1.4.3.5
   O2 + Pyridoxine 5'-phosphate => Hydrogen peroxide + Pyridoxal 5'-phosphate  (cytosol)
   Genes: WP_002440396.1 or WP_002441598.1

33. D-alanine transaminase
   D-Alanine + Pyridoxal 5'-phosphate => Pyridoxamine 5'-phosphate + Pyruvate  (cytosol)
   Genes: WP_002439498.1 or WP_002441389.1 or (WP_002439498.1 and WP_002441389.1)

34. Pyridoxamine 5'-phosphate oxidase, EC 1.4.3.5
   H2O + O2 + Pyridoxamine 5'-phosphate => Hydrogen peroxide + Ammonium + Pyridoxal 5'-phosphate  (cytosol)
   Genes: WP_002440396.1 or WP_002441598.1

35. Alanine transaminase
   L-Alanine + Pyridoxal 5'-phosphate => Pyridoxamine 5'-phosphate + Pyruvate  (cytosol)
   Genes: WP_002439498.1 or WP_002441389.1 or (WP_002439498.1 and WP_002441389.1)

36. Pyridoxal 5-phosphate phosphatase, EC 3.1.3.74
   H2O + Pyridoxal 5'-phosphate => Phosphate + Pyridoxal  (cytosol)
   Genes: WP_002439257.1 or WP_002439358.1 or WP_002444224.1 or WP_002444597.1

37. Pyridoxal kinase, EC 2.7.1.35
   ATP + Pyridoxal => ADP + H+ + Pyridoxal 5'-phosphate  (cytosol)
   Genes: WP_002440399.1

38. Pyridoxine 5-phosphate phosphatase, EC 3.1.3.74
   H2O + Pyridoxine 5'-phosphate => Phosphate + Pyridoxine  (cytosol)
   Genes: WP_002439257.1 or WP_002439358.1

39. Thiazole phosphate synthesis
   ATP + L-Cysteine + 1-deoxy-D-xylulose 5-phosphate + L-Tyrosine => 4-Methyl-5-(2-phosphoethyl)-thiazole + L-Alanine + AMP + CO2 + H+ + H2O + Diphosphate + 4-Hydroxy-benzyl alcohol  (cytosol)
   Genes: WP_002444700.1 or (WP_002441241.1 and WP_002441903.1 and WP_002441911.1 and WP_002444381.1 and WP_002444383.1 and WP_002444385.1) or (WP_002441365.1 and WP_002444690.1 and WP_002445265.1 and WP_002445267.1 and WP_002445270.1 and WP_002445271.1)

40. Thiamine-phosphate diphosphorylase, EC 2.5.1.3
   2-Methyl-4-amino-5-hydroxymethylpyrimidine diphosphate + 4-Methyl-5-(2-phosphoethyl)-thiazole + H+ => Diphosphate + Thiamin monophosphate  (cytosol)
   Genes: WP_034920585.1

41. Thiamine-phosphate kinase, EC 2.7.4.16
   ATP + Thiamin monophosphate => ADP + Thiamine diphosphate  (cytosol)
   Genes: WP_002444690.1 or WP_002444700.1

42. 2-oxoglutarate decarboxylase, EC 4.1.1.71
   2-Oxoglutarate + H+ + Thiamine diphosphate => CO2 + Succinate semialdehyde-thiamin diphosphate anion  (cytosol)
   Genes: WP_002439799.1

43. 2-succinyl-6-hydroxy-2,4-cyclohexadiene 1-carboxylate synthase
   Isochorismate + Succinate semialdehyde-thiamin diphosphate anion => 2-Succinyl-6-hydroxy-2,4-cyclohexadiene-1-carboxylate + Pyruvate + Thiamine diphosphate  (cytosol)
   Genes: WP_002439799.1

44. O-succinylbenzoate-CoA synthase, EC 4.2.1.113
   2-Succinyl-6-hydroxy-2,4-cyclohexadiene-1-carboxylate => H2O + O-Succinylbenzoate  (cytosol)
   Genes: WP_002439802.1

45. O-succinylbenzoate-CoA ligase, EC 6.2.1.26
   ATP + CoA + O-Succinylbenzoate => AMP + Diphosphate + O-Succinylbenzoyl-CoA  (cytosol)
   Genes: WP_002439803.1 or WP_002444480.1

46. 1,4-dihydroxy-2-napthoyl-CoA synthase
   H+ + O-Succinylbenzoyl-CoA => 1,4-dihydroxy-2-napthoyl-CoA + H2O  (cytosol)
   Genes: WP_002439801.1

47. 1,4-dihydroxy-2-napthoyl-CoA thioesterase
   1,4-dihydroxy-2-napthoyl-CoA + H2O => CoA + 1,4-Dihydroxy-2-naphthoate + H+  (cytosol)
   Genes: WP_002439318.1

48. Naphthoate synthase, EC 4.1.3.36
   O-Succinylbenzoyl-CoA => CoA + 1,4-Dihydroxy-2-naphthoate  (cytosol)
   Genes: WP_002439801.1 or WP_002443069.1

49. Thiamin pyrophosphatase, EC 3.6.1.15
   H2O + Thiamine diphosphate => H+ + Phosphate + Thiamin monophosphate  (cytosol)
   Genes: WP_002440285.1

50. Thiazole phosphate synthesis
   ATP + Dehydroglycine + 1-deoxy-D-xylulose 5-phosphate + H+ + IscS with bound sulfur + NADPH => 4-Methyl-5-(2-phosphoethyl)-thiazole + AMP + CO2 + 2 H2O + IscS sulfur acceptor protein + NADP+ + Diphosphate  (cytosol)
   Genes: WP_002441365.1 and WP_002444690.1 and WP_002445265.1 and WP_002445267.1 and WP_002445271.1

51. ISC Cysteine desulfuration
   L-Cysteine + IscS sulfur acceptor protein => L-Alanine + IscS with bound sulfur  (cytosol)
   Genes: WP_002441365.1

52. ISC [2Fe-2S] regeneration
   [2Fe-1S] desulfurated iron-sulfur cluster + IscS with bound sulfur + IscU scaffold protein => 4 H+ + IscS sulfur acceptor protein + IscU with bound [2Fe-2S] cluster  (cytosol)
   Genes: WP_002441363.1 and WP_002441365.1

53. ISC [2Fe-2S] Synthesis II
   FADH2 + 2 Fe2+ + 2 IscS with bound sulfur + IscU with bound [2Fe-2S] cluster => FAD + 6 H+ + 2 IscS sulfur acceptor protein + IscU with two bound [2Fe-2S] clusters  (cytosol)
   Genes: WP_002441363.1 and WP_002441365.1 and WP_002444187.1

54. ISC [4Fe-4S] Reduction
   FADH2 + 2 H+ + IscU with two bound [2Fe-2S] clusters => FAD + IscU with bound [4Fe-4S] cluster  (cytosol)
   Genes: WP_002441363.1

55. ISC [4Fe-4S] Transfer
   4 H+ + IscU with bound [4Fe-4S] cluster => [4Fe-4S] iron-sulfur cluster + IscU scaffold protein  (cytosol)
   Genes: WP_002441361.1 and WP_002441363.1

56. Iron-sulfur cluster damage (peroxide, spontaneous)
   2 [4Fe-4S] iron-sulfur cluster + 2 H+ + Hydrogen peroxide => 2 [3Fe-4S] damaged iron-sulfur cluster + 2 Fe3+ + 2 H2O  (cytosol)
   Genes: none (spontaneous)

57. Iron-sulfur cluster repair
   [3Fe-4S] damaged iron-sulfur cluster + Fe2+ => [4Fe-4S] iron-sulfur cluster  (cytosol)
   Genes: WP_002441650.1

58. Iron-sulfur cluster damage (nitrous oxide, spontaneous)
   2 [4Fe-4S] iron-sulfur cluster + 2 H+ + 2 Nitric oxide => 2 [3Fe-4S] damaged iron-sulfur cluster + 2 Fe3+ + H2O + Nitrous oxide  (cytosol)
   Genes: none (spontaneous)

59. Fe(III) reduction
   FADH2 + 2 Fe3+ => FAD + 2 Fe2+ + 2 H+  (cytosol)
   Genes: WP_002444257.1

60. Ferrochelatase, EC 4.99.1.1
   Fe2+ + Protoporphyrin => 2 H+ + Protoheme  (cytosol)
   Genes: WP_002438987.1

61. SUF [2Fe-2S] Synthesis II
   ATP + FADH2 + 2 Fe2+ + H2O + SufBCD with bound [2Fe-2S] cluster + 2 SufSE with bound sulfur => ADP + FAD + 7 H+ + Phosphate + SufBCD with two bound [2Fe-2S] clusters + 2 SufSE sulfur acceptor complex  (cytosol)
   Genes: WP_002443199.1 and WP_002443201.1 and WP_002443204.1 and WP_002443206.1 and WP_002443208.1 and WP_002444187.1

62. SUF [4Fe-4S] Reduction
   FADH2 + 2 H+ + SufBCD with two bound [2Fe-2S] clusters => FAD + SufBCD with bound [4Fe-4S] cluster  (cytosol)
   Genes: WP_002443199.1 and WP_002443201.1 and WP_002443204.1

63. SUF [4Fe-4S] Transfer
   4 H+ + SufBCD with bound [4Fe-4S] cluster => [4Fe-4S] iron-sulfur cluster + SufBCD scaffold complex  (cytosol)
   Genes: WP_002443197.1 and WP_002443199.1 and WP_002443201.1 and WP_002443204.1

64. Lipoate synthase
   [4Fe-4S] iron-sulfur cluster + 2 S-Adenosyl-L-methionine + H+ + NAD+ + Octanoate (protein bound) => [2Fe-2S] iron-sulfur cluster + 2 5'-Deoxyadenosine + 2 Fe2+ + Lipoate (protein bound) + 2 L-Methionine + NADH  (cytosol)
   Genes: WP_002439192.1

65. Biotin synthase
   [2Fe-2S] iron-sulfur cluster + S-Adenosyl-L-methionine + Dethiobiotin => [2Fe-1S] desulfurated iron-sulfur cluster + Biotin + 5'-Deoxyadenosine + H+ + L-Methionine  (cytosol)
   Genes: WP_002439366.1

66. SUF [2Fe-2S] regeneration
   [2Fe-1S] desulfurated iron-sulfur cluster + ATP + H2O + SufBCD scaffold complex + SufSE with bound sulfur => ADP + 5 H+ + Phosphate + SufBCD with bound [2Fe-2S] cluster + SufSE sulfur acceptor complex  (cytosol)
   Genes: WP_002443199.1 and WP_002443201.1 and WP_002443204.1 and WP_002443206.1 and WP_002443208.1

67. SUF [2Fe-2S] Transfer
   4 H+ + SufBCD with bound [2Fe-2S] cluster => [2Fe-2S] iron-sulfur cluster + SufBCD scaffold complex  (cytosol)
   Genes: WP_002443197.1 and WP_002443199.1 and WP_002443201.1 and WP_002443204.1

68. SUF Cysteine desulfuration
   L-Cysteine + SufSE sulfur acceptor complex => L-Alanine + SufSE with bound sulfur  (cytosol)
   Genes: WP_002443206.1 and WP_002443208.1

69. Biotin synthase, EC 2.8.1.6
   Dethiobiotin + 2 Sulfur <=> Biotin + Hydrogen sulfide  (cytosol)

70. 5'-deoxyadenosine nuclosidase
   5'-Deoxyadenosine + H2O => 5'-deoxyribose + Adenine  (cytosol)
   Genes: WP_002463970.1

71. Sirohydrochlorin ferrochelatase, EC 4.99.1.4
   Fe2+ + Sirohydrochlorin => 3 H+ + Siroheme  (cytosol)
   Genes: WP_002444823.1

72. ISC [2Fe-2S] Transfer
   4 H+ + IscU with bound [2Fe-2S] cluster => [2Fe-2S] iron-sulfur cluster + IscU scaffold protein  (cytosol)
   Genes: WP_002441361.1 and WP_002441363.1

73. MoaD sulfuration (nadh, assumed)
   IscS with bound sulfur + MoaD Protein with bound AMP + NADH => AMP + IscS sulfur acceptor protein + MoaD Protein with thiocarboxylate + NAD+  (cytosol)
   Genes: WP_002439379.1 and WP_002441365.1

74. Molybdopterin synthase
   Cyclic pyranopterin monophosphate + Cu2+ + 2 MoaD Protein with thiocarboxylate => 5 H+ + 2 MoaD Protein with carboxylate + Molybdopterin  (cytosol)
   Genes: WP_002439379.1 and WP_002439380.1

75. Molybdopterin synthase sulfurylase
   ATP + H+ + MoaD Protein with carboxylate => MoaD Protein with bound AMP + Diphosphate  (cytosol)
   Genes: WP_002439432.1 or WP_002442361.1

76. Molybdopterin adenylyltransferase, EC 2.7.7.75
   ATP + H+ + Molybdopterin => Adenylated molybdopterin + Diphosphate  (cytosol)
   Genes: WP_002464178.1

77. Bis-molybdenum cofactor synthase
   Molybdenum cofactor + Adenylated molybdopterin => AMP + Bis-molybdenum cofactor + Cu2+  (cytosol)
   Genes: WP_002439433.1

78. Bis-molybdopterin guanine dinucleotide synthase (single GDP)
   Bis-molybdenum cofactor + GTP + H+ => Bis-molybdopterin mono-guanine dinucleotide + Diphosphate  (cytosol)
   Genes: WP_002442494.1 or (WP_002442492.1 and WP_002442494.1)

79. Bis-molybdopterin guanine dinucleotide synthase
   Bis-molybdopterin mono-guanine dinucleotide + GTP + H+ => Bis-molybdopterin guanine dinucleotide + Diphosphate  (cytosol)
   Genes: WP_002442494.1 or (WP_002442492.1 and WP_002442494.1)

80. Molybdenum cofactor synthase
   2 H+ + Molybdate + Adenylated molybdopterin => AMP + Cu2+ + H2O + Molybdenum cofactor  (cytosol)
   Genes: WP_002439433.1

81. Gamma-glutamylcysteine synthetase, EC 6.3.2.2
   ATP + L-Cysteine + L-Glutamate => ADP + Gamma-L-Glutamyl-L-cysteine + H+ + Phosphate  (cytosol)
   Genes: WP_002444413.1

82. Glutathione synthetase, EC 6.3.2.3
   ATP + Gamma-L-Glutamyl-L-cysteine + Glycine => ADP + Reduced glutathione + H+ + Phosphate  (cytosol)
   Genes: WP_002443349.1

83. Formaldehyde glutathione ligase (spontaneous), EC 4.4.1.22
   Formaldehyde + Reduced glutathione <=> Hydroxymethylglutathione  (cytosol)
   Genes: none (spontaneous)

84. Formaldehyde dehydrogenase, EC 1.1.1, 1.1.1.284
   Hydroxymethylglutathione + NAD+ <=> S-Formylglutathione + H+ + NADH  (cytosol)
   Genes: WP_002440854.1

85. S-Formylglutathione hydralase, EC 3.1.2.12
   S-Formylglutathione + H2O => Formate + Reduced glutathione + H+  (cytosol)
   Genes: WP_002439867.1

86. Glutathione oxidoreductase, EC 1.8.1.7
   Oxidized glutathione + H+ + NADPH <=> 2 Reduced glutathione + NADP+  (cytosol)
   Genes: WP_002440610.1

87. Glutamyl-tRNA synthetase, EC 6.1.1.24
   ATP + L-Glutamate + TRNA (Glu) => AMP + L-Glutamyl-tRNA(Glu) + Diphosphate  (cytosol)
   Genes: WP_002441209.1 or WP_002463987.1

88. Glutamyl-tRNA reductase, EC 1.2.1.70
   L-Glutamyl-tRNA(Glu) + H+ + NADPH => L-Glutamate 1-semialdehyde + NADP+ + TRNA (Glu)  (cytosol)
   Genes: WP_002441037.1

89. Glutamate-1-semialdehyde aminotransferase, EC 5.4.3.8
   L-Glutamate 1-semialdehyde <=> 5-Amino-4-oxopentanoate  (cytosol)
   Genes: WP_002463977.1

90. Porphobilinogen synthase, EC 4.2.1.24
   2 5-Amino-4-oxopentanoate => H+ + 2 H2O + Porphobilinogen  (cytosol)
   Genes: WP_002443022.1

91. Hydroxymethylbilane synthase, EC 4.3.1.8
   H2O + 4 Porphobilinogen => Hydroxymethylbilane + 4 Ammonium  (cytosol)
   Genes: WP_002444183.1

92. Uroporphyrinogen-III synthase, EC 4.2.1.75
   Hydroxymethylbilane => H2O + Uroporphyrinogen III  (cytosol)
   Genes: WP_002444180.1

93. Uroporphyrinogen methyltransferase, EC 2.1.1.107
   2 S-Adenosyl-L-methionine + Uroporphyrinogen III => 2 S-Adenosyl-L-homocysteine + Dihydrosirohydrochlorin + H+  (cytosol)
   Genes: WP_002444178.1 or WP_002444823.1

94. Sirohydrochlorin dehydrogenase (NAD), EC 1.3.1.76
   Dihydrosirohydrochlorin + NAD+ => H+ + NADH + Sirohydrochlorin  (cytosol)
   Genes: WP_002444823.1

95. Uroporphyrinogen decarboxylase (uroporphyrinogen III), EC 4.1.1.37
   4 H+ + Uroporphyrinogen III => 4 CO2 + Coproporphyrinogen III  (cytosol)
   Genes: WP_002445254.1

96. Coproporphyrinogen oxidase (O2 required), EC 1.3.3.3
   Coproporphyrinogen III + 2 H+ + O2 => 2 CO2 + 2 H2O + Protoporphyrinogen IX  (cytosol)
   Genes: WP_002441253.1 or WP_002442064.1

97. Protoporphyrinogen oxidase (aerobic), EC 1.3.3.4
   1.5 O2 + Protoporphyrinogen IX => 3 H2O + Protoporphyrin  (cytosol)
   Genes: WP_002441035.1 or WP_002444266.1

98. Protoporphyrinogen oxidase (anaerobic), EC 1.3.3.4
   3 Fumarate + Protoporphyrinogen IX => Protoporphyrin + 3 Succinate  (cytosol)
   Genes: WP_002444266.1

99. Oxygen Independent coproporphyrinogen-III oxidase, EC 1.3.99.22
   2 S-Adenosyl-L-methionine + Coproporphyrinogen III => 2 CO2 + 2 5'-Deoxyadenosine + 2 L-Methionine + Protoporphyrinogen IX  (cytosol)
   Genes: WP_002442513.1 or WP_002443331.1

100. O-Phospho-4-hydroxy-L-threonine:2-oxoglutarate aminotransferase, EC 2.6.1.52
   L-Glutamate + 2-Oxo-3-hydroxy-4-phosphobutanoate <=> 2-Oxoglutarate + O-Phospho-4-hydroxy-L-threonine  (cytosol)
   Genes: WP_002439547.1

101. 2-succinyl-5-enolpyruvyl-6-hydroxy-3-cyclohexene-1-carboxylate synthase, EC 2.2.1.9
   2-Oxoglutarate + H+ + Isochorismate => 2-succinyl-5-enolpyruvyl-6-hydroxy-3-cyclohexene-1-carboxylate + CO2  (cytosol)
   Genes: WP_002439799.1

102. 2-succinyl-6-hydroxy-2,4-cyclohexadiene 1-carboxylate synthase, EC 4.2.99.20
   2-succinyl-5-enolpyruvyl-6-hydroxy-3-cyclohexene-1-carboxylate => 2-Succinyl-6-hydroxy-2,4-cyclohexadiene-1-carboxylate + Pyruvate  (cytosol)
   Genes: WP_002439800.1

103. 4-Hydroxy-L-threonine synthase, EC 4.2.3.1
   H2O + O-Phospho-4-hydroxy-L-threonine => 4-Hydroxy-L-threonine + Phosphate  (cytosol)
   Genes: WP_002443988.1

104. 4-Hydroxy-L-threonine kinase, EC 2.7.1
   4-Hydroxy-L-threonine + ATP => ADP + H+ + O-Phospho-4-hydroxy-L-threonine  (cytosol)
   Genes: WP_002443990.1

105. 4-amino-2-methyl-5-phosphomethylpyrimidine synthetase
   5-amino-1-(5-phospho-D-ribosyl)imidazole + H2O => 4-Amino-2-methyl-5-phosphomethylpyrimidine + 2 Formate + 4 H+  (cytosol)
   Genes: WP_002445260.1

106. Phosphomethylpyrimidine kinase, EC 2.7.4.7
   4-Amino-2-methyl-5-phosphomethylpyrimidine + ATP => 2-Methyl-4-amino-5-hydroxymethylpyrimidine diphosphate + ADP  (cytosol)
   Genes: WP_034920040.1

107. 2-Methyl-4-amino-5-hydroxymethylpyrimidine diphosphatase
   2-Methyl-4-amino-5-hydroxymethylpyrimidine diphosphate + H2O => 4-Amino-2-methyl-5-phosphomethylpyrimidine + H+ + Phosphate  (cytosol)
   Genes: WP_002440285.1 or WP_002444597.1

108. 4-amino-2-methyl-5-phosphomethylpyrimidine synthetase
   5-amino-1-(5-phospho-D-ribosyl)imidazole + H2O + NAD+ => 4-Amino-2-methyl-5-phosphomethylpyrimidine + 2 Formate + 3 H+ + NADH  (cytosol)
   Genes: WP_002445260.1

109. Aspartate 1-decarboxylase, EC 4.1.1.15
   L-Aspartate + H+ => Beta-Alanine + CO2  (cytosol)
   Genes: WP_002440962.1 or WP_002463995.1

110. Pantothenate synthase, EC 6.3.2.1
   Beta-Alanine + ATP + (R)-Pantoate => AMP + H+ + (R)-Pantothenate + Diphosphate  (cytosol)
   Genes: WP_002463993.1

111. Pantothenate kinase, EC 2.7.1.33
   ATP + (R)-Pantothenate => D-4'-Phosphopantothenate + ADP + H+  (cytosol)
   Genes: WP_002445547.1

112. Phosphopantothenate-cysteine ligase, EC 6.3.2.5
   D-4'-Phosphopantothenate + CTP + L-Cysteine => N-((R)-4-Phosphopantothenoyl)-L-cysteine + CMP + H+ + Diphosphate  (cytosol)
   Genes: WP_002442563.1

113. Phosphopantothenoylcysteine decarboxylase, EC 4.1.1.36
   N-((R)-4-Phosphopantothenoyl)-L-cysteine + H+ => CO2 + Pantetheine 4'-phosphate  (cytosol)
   Genes: WP_002442563.1

114. Pantetheine-phosphate adenylyltransferase, EC 2.7.7.3
   ATP + H+ + Pantetheine 4'-phosphate => Dephospho-CoA + Diphosphate  (cytosol)
   Genes: WP_002442579.1 or WP_002444899.1

115. Dephospho-CoA kinase, EC 2.7.1.24
   ATP + Dephospho-CoA => ADP + CoA + H+  (cytosol)
   Genes: WP_002440078.1 or WP_002464034.1

116. L-aspartate oxidase
   L-Aspartate + Ubiquinone-8 => H+ + Iminoaspartate + Ubiquinol-8  (cytosol)
   Genes: WP_002441438.1

117. L-aspartate oxidase, EC 1.5.99
   L-Aspartate + Fumarate => H+ + Iminoaspartate + Succinate  (cytosol)
   Genes: WP_002441438.1

118. L-aspartate oxidase, EC 1.4.3.16
   L-Aspartate + O2 => H+ + Hydrogen peroxide + Iminoaspartate  (cytosol)
   Genes: WP_002441438.1

119. Biotin synthase (ala-L producing)
   L-Cysteine + Dethiobiotin => L-Alanine + Biotin + 2 H+  (cytosol)
   Genes: WP_002439366.1

120. Biotin synthase, EC 2.8.1.6
   S-Adenosyl-L-methionine + Dethiobiotin + Sulfur => Biotin + 5'-Deoxyadenosine + H+ + L-Methionine  (cytosol)
   Genes: WP_002439366.1

121. Cobinamide adenyltransferase, EC 2.5.1.17
   ATP + Cobinamide + H+ <=> Adenosyl cobinamide + Inorganic triphosphate  (cytosol)
   Genes: WP_002443092.1

122. Cob(I)alamin adenosyltransferase, EC 2.5.1.17
   ATP + Cob(I)alamin + H+ <=> Adenosylcobalamin + Inorganic triphosphate  (cytosol)
   Genes: WP_002443092.1

123. Cobinamide adenyltransferase
   ATP + Cobinamide + H2O => Adenosyl cobinamide + Phosphate + Diphosphate  (cytosol)
   Genes: WP_002443092.1

124. Cob(I)alamin adenosyltransferase, EC 2.5.1.17
   ATP + Cob(I)alamin + H2O => Adenosylcobalamin + Phosphate + Diphosphate  (cytosol)
   Genes: WP_002443092.1

125. Chorismate pyruvate lyase, EC 4.1.3.40
   Chorismate => 4-Hydroxybenzoate + Pyruvate  (cytosol)
   Genes: WP_002445222.1

126. Cyclic pyranopterin monophosphate synthase, EC 4.1.99.18
   GTP + H2O => Cyclic pyranopterin monophosphate + Diphosphate  (cytosol)
   Genes: WP_002439375.1 and WP_002439377.1

127. 3,4-Dihydroxy-2-butanone-4-phosphate synthase, EC 4.1.99.12
   D-Ribulose 5-phosphate => 3,4-dihydroxy-2-butanone 4-phosphate + Formate + H+  (cytosol)
   Genes: WP_002443294.1

128. Riboflavin synthase, EC 2.5.1.78
   4-(1-D-Ribitylamino)-5-aminouracil + 3,4-dihydroxy-2-butanone 4-phosphate => 6,7-Dimethyl-8-(1-D-ribityl)lumazine + 2 H2O + Phosphate  (cytosol)
   Genes: WP_002440367.1

129. Riboflavin synthase, EC 2.5.1.9
   2 6,7-Dimethyl-8-(1-D-ribityl)lumazine => 4-(1-D-Ribitylamino)-5-aminouracil + Riboflavin  (cytosol)
   Genes: WP_002444703.1

130. Flavin reductase, EC 1.5.1.41
   H+ + NADPH + Riboflavin => NADP+ + Reduced riboflavin  (cytosol)
   Genes: WP_002444257.1 or (WP_002442441.1 and WP_002442443.1) or (WP_002442443.1 and WP_002443652.1)

131. Flavin reductase (NAD), EC 1.5.1.41
   H+ + NADH + Riboflavin => NAD+ + Reduced riboflavin  (cytosol)
   Genes: WP_002444257.1

132. Riboflavin kinase, EC 2.7.1.26
   ATP + Riboflavin => ADP + FMN + H+  (cytosol)
   Genes: WP_002464164.1

133. FMN adenylyltransferase, EC 2.7.7.2
   ATP + FMN + H+ => FAD + Diphosphate  (cytosol)
   Genes: WP_002464164.1

134. FMN reductase, EC 1.5.1.42
   FMN + H+ + NADH => Reduced FMN + NAD+  (cytosol)
   Genes: WP_002443015.1 or WP_002443724.1 or WP_002444106.1 or WP_002444257.1

135. FMN reductase, EC 1.5.1.39
   FMN + H+ + NADPH => Reduced FMN + NADP+  (cytosol)
   Genes: WP_002443015.1 or WP_002443724.1 or WP_002444257.1 or (WP_002442441.1 and WP_002442443.1) or (WP_002442443.1 and WP_002443652.1)

136. 2,3-dihydroxybenzoylserine hydrolase
   2,3-dihydroxybenzoylserine + H2O => 2,3-Dihydroxybenzoate + L-Serine  (cytosol)

137. 2,3-dihydro-2,3-dihydroxybenzoate dehydrogenase, EC 1.3.1.28
   2,3-Dihydro-2,3-dihydroxybenzoate + NAD+ <=> 2,3-Dihydroxybenzoate + H+ + NADH  (cytosol)
   Genes: WP_002439904.1

138. 2,3-dihydroxybenzoate adenylate synthase, EC 2.7.7.58
   2,3-Dihydroxybenzoate + ATP + H+ => (2,3-Dihydroxybenzoyl)adenylate + Diphosphate  (cytosol)
   Genes: WP_002439902.1

139. Enterochelin synthase
   3 (2,3-Dihydroxybenzoyl)adenylate + 3 L-seryl-AMP => 6 AMP + Enterochelin + 9 H+  (cytosol)
   Genes: WP_002440034.1

140. Enterochelin synthase
   3 (2,3-Dihydroxybenzoyl)adenylate + 3 L-seryl-AMP => 6 AMP + Enterochelin + 6 H+  (cytosol)
   Genes: WP_002440034.1

141. 2,3-dihydroxybenzoate adenylate synthase, EC 2.7.7.58
   2,3-Dihydroxybenzoate + ATP => (2,3-Dihydroxybenzoyl)adenylate + Diphosphate  (cytosol)
   Genes: WP_002439902.1

142. (L-seryl)adenylate synthase
   ATP + H+ + L-Serine <=> Diphosphate + L-seryl-AMP  (cytosol)
   Genes: WP_002439894.1

143. 1-Deoxy-D-xylulose kinase, EC 2.7.1
   ATP + 1-deoxy-D-xylulose => ADP + 1-deoxy-D-xylulose 5-phosphate + H+  (cytosol)
   Genes: WP_002440683.1

144. Erythrose 4-phosphate dehydrogenase, EC 1.2.1.72
   D-Erythrose 4-phosphate + H2O + NAD+ <=> 4-Phospho-D-erythronate + 2 H+ + NADH  (cytosol)
   Genes: WP_002440306.1 or WP_002443399.1

145. Erythronate 4-phosphate (4per) dehydrogenase, EC 1.1.1.290
   4-Phospho-D-erythronate + NAD+ <=> H+ + NADH + 2-Oxo-3-hydroxy-4-phosphobutanoate  (cytosol)
   Genes: WP_002439703.1

146. FAD reductase, EC 1.5.1.45
   FAD + H+ + NADH => FADH2 + NAD+  (cytosol)
   Genes: WP_002439937.1 or WP_002444095.1 or WP_002444257.1

147. FAD reductase, EC 1.5.1.45
   FAD + H+ + NADPH => FADH2 + NADP+  (cytosol)
   Genes: WP_002442441.1 and WP_002442443.1

148. GDP diphosphokinase, EC 2.7.6.5
   ATP + GDP => AMP + H+ + Guanosine 3',5'-bis(diphosphate)  (cytosol)
   Genes: WP_002442412.1 or WP_002442539.1

149. Guanosine-3',5'-bis(diphosphate) 3'-diphosphatase, EC 3.1.7.2
   H2O + Guanosine 3',5'-bis(diphosphate) => GDP + Diphosphate  (cytosol)
   Genes: WP_002442539.1

150. GTP cyclohydrolase I, EC 3.5.4.16
   GTP + H2O => 2-Amino-4-hydroxy-6-(erythro-1,2,3-trihydroxypropyl)dihydropteridine triphosphate + Formate + H+  (cytosol)
   Genes: WP_002439868.1

151. Dihydroneopterin triphosphate pyrophosphatase, EC 3.6.1.67
   2-Amino-4-hydroxy-6-(erythro-1,2,3-trihydroxypropyl)dihydropteridine triphosphate + H2O => Dihydroneopterin monophosphate + H+ + Diphosphate  (cytosol)
   Genes: WP_002440334.1 or WP_002442328.1 or WP_002464040.1 or WP_014716240.1

152. Dihydroneopterin monophosphate dephosphorylase, EC 3.6.1.-
   Dihydroneopterin monophosphate + H2O => Dihydroneopterin + Phosphate  (cytosol)
   Genes: WP_002440938.1 or WP_002442185.1 or WP_002442328.1 or WP_014716240.1

153. Dihydroneopterin aldolase reversible, EC 4.1.2.25
   Dihydroneopterin <=> 6-hydroxymethyl dihydropterin + Glycolaldehyde  (cytosol)
   Genes: WP_002443278.1

154. 6-hydroxymethyl-dihydropterin pyrophosphokinase, EC 2.7.6.3
   6-hydroxymethyl dihydropterin + ATP => 6-hydroxymethyl-dihydropterin pyrophosphate + AMP + H+  (cytosol)
   Genes: WP_002463990.1

155. GTP cyclohydrolase II (25drapp), EC 3.5.4.25
   GTP + 3 H2O => 2,5-Diamino-6-(ribosylamino)-4-(3H)-pyrimidinone 5'-phosphate + Formate + 2 H+ + Diphosphate  (cytosol)
   Genes: WP_002443106.1

156. Diaminohydroxyphosphoribosylaminopryrimidine deaminase (25drapp), EC 3.5.4.26
   2,5-Diamino-6-(ribosylamino)-4-(3H)-pyrimidinone 5'-phosphate + H+ + H2O => 5-Amino-6-(5'-phosphoribosylamino)uracil + Ammonium  (cytosol)
   Genes: WP_002444704.1

157. 5-amino-6-(5-phosphoribosylamino)uracil reductase, EC 1.1.1.193
   5-Amino-6-(5'-phosphoribosylamino)uracil + H+ + NADPH => 5-Amino-6-(5'-phosphoribitylamino)uracil + NADP+  (cytosol)
   Genes: WP_002444704.1

158. Pyrimidine phosphatase, EC 3.1.3.-
   5-Amino-6-(5'-phosphoribitylamino)uracil + H2O => 4-(1-D-Ribitylamino)-5-aminouracil + Phosphate  (cytosol)
   Genes: WP_002445429.1

159. GTP diphosphokinase, EC 2.7.6.5
   ATP + GTP => AMP + Guanosine 3'-diphosphate 5'-triphosphate + H+  (cytosol)
   Genes: WP_002442412.1

160. Guanosine 3'-diphosphate 5'-triphosphate 3'-diphosphatase, EC 3.1.7.2
   Guanosine 3'-diphosphate 5'-triphosphate + H2O => GTP + Diphosphate  (cytosol)
   Genes: WP_002442539.1

161. Guanosine-5'-triphosphate,3'-diphosphate diphosphatase, EC 3.6.1.40
   Guanosine 3'-diphosphate 5'-triphosphate + H2O => H+ + Phosphate + Guanosine 3',5'-bis(diphosphate)  (cytosol)
   Genes: WP_002441309.1 or WP_002444145.1

162. Hydroxyethylthiazole kinase, EC 2.7.1.50
   4-Methyl-5-(2-hydroxyethyl)-thiazole + ATP => 4-Methyl-5-(2-phosphoethyl)-thiazole + ADP + H+  (cytosol)
   Genes: WP_002439937.1

163. Hydroxymethylpyrimidine kinase (ATP), EC 2.7.1.49
   4-Amino-5-hydroxymethyl-2-methylpyrimidine + ATP => 4-Amino-2-methyl-5-phosphomethylpyrimidine + ADP + H+  (cytosol)
   Genes: WP_002441221.1 or WP_034920040.1

164. Isochorismate synthase, EC 5.4.4.2
   Chorismate <=> Isochorismate  (cytosol)
   Genes: WP_002439798.1 or WP_002439901.1

165. Isochorismatase, EC 3.3.2.1
   H2O + Isochorismate => 2,3-Dihydro-2,3-dihydroxybenzoate + Pyruvate  (cytosol)
   Genes: WP_002439903.1

166. Lipoate-ATP adenylate transferase, EC 2.7.7.63
   ATP + Lipoate => Lipoyl-AMP + Diphosphate  (cytosol)
   Genes: WP_002444028.1

167. Lipoyl-adenylate protein ligase
   Lipoyl-AMP => AMP + Lipoate (protein bound)  (cytosol)
   Genes: WP_002444028.1

168. Lipoyl(octanoyl) transferase
   H+ + Octanoyl-ACP (n-C8:0ACP) => Acyl carrier protein + Octanoate (protein bound)  (cytosol)
   Genes: WP_002439193.1

169. 3-methyl-2-oxobutanoate hydroxymethyltransferase, EC 2.1.2.11
   3-Methyl-2-oxobutanoate + H2O + 5,10-Methylenetetrahydrofolate => 2-Dehydropantoate + 5,6,7,8-Tetrahydrofolate  (cytosol)
   Genes: WP_002463992.1

170. 2-dehydropantoate 2-reductase, EC 1.1.1.169
   2-Dehydropantoate + H+ + NADPH => NADP+ + (R)-Pantoate  (cytosol)
   Genes: WP_002444139.1 or WP_002444686.1

171. NAD diphosphatase, EC 3.6.1.9
   H2O + NAD+ => AMP + 2 H+ + NMN  (cytosol)
   Genes: WP_002441217.1 or WP_002445256.1

172. Nicotinamide-nucleotide adenylyltransferase, EC 2.7.7.18
   ATP + H+ + NMN => NAD+ + Diphosphate  (cytosol)
   Genes: WP_002439213.1 or WP_002444020.1

173. NAD kinase, EC 2.7.1.23
   ATP + NAD+ => ADP + H+ + NADP+  (cytosol)
   Genes: WP_002444311.1

174. NAD synthase (nh3), EC 6.3.1.5
   ATP + Deamino-NAD+ + Ammonium => AMP + H+ + NAD+ + Diphosphate  (cytosol)
   Genes: WP_002440133.1

175. Nmn hydrolysis, EC 3.1.3.5
   H2O + NMN => Phosphate + N Ribosylnicotinamide C11H15N2O5  (extracellular space)
   Genes: WP_002442439.1 or WP_002442443.1

176. Nicotinamidase, EC 3.5.1.19
   H2O + Nicotinamide => Nicotinate + Ammonium  (cytosol)
   Genes: WP_002440309.1

177. Nicotinic acid mononucleotide pyrophosphorylase, EC 6.3.4.21
   ATP + H2O + Nicotinate + 5-Phospho-alpha-D-ribose 1-diphosphate => ADP + Nicotinate D-ribonucleotide + Phosphate + Diphosphate  (cytosol)
   Genes: WP_002439579.1

178. Octanoate non-lipoylated apo domain ligase
   ATP + H+ + Octanoate (n-C8:0) => AMP + Octanoate (protein bound) + Diphosphate  (cytosol)
   Genes: WP_002444028.1

179. Ribosylnicotinamide kinase, EC 2.7.1.22
   ATP + N Ribosylnicotinamide C11H15N2O5 => ADP + H+ + NMN  (cytosol)
   Genes: WP_002444020.1 or WP_014716125.1

180. Thiamine kinase, EC 2.7.1.89
   ATP + Thiamin => ADP + H+ + Thiamin monophosphate  (cytosol)
   Genes: WP_014716079.1

181. Tyrosine lyase, EC 4.1.99.19
   S-Adenosyl-L-methionine + NADPH + L-Tyrosine => P-Cresol + 5'-Deoxyadenosine + Dehydroglycine + H+ + L-Methionine + NADP+  (cytosol)
   Genes: WP_002445270.1

Genes: WP_002440285.1, WP_002444597.1, WP_002443990.1, WP_002443988.1, WP_002463970.1, WP_002440236.1, WP_002440237.1, WP_002443965.1, WP_002444840.1, WP_002439498.1, WP_002441389.1, WP_002444240.1, WP_002440128.1, WP_002442671.1, WP_002445260.1, WP_002444704.1, WP_002440962.1, WP_002463995.1, WP_002441438.1, WP_002439433.1, WP_002442494.1, WP_002442492.1, WP_002439366.1, WP_002443092.1, WP_002441039.1, WP_002445222.1, WP_002439375.1, WP_002439377.1, WP_002441253.1, WP_002442064.1, WP_002442513.1, WP_002443331.1, WP_002443294.1, WP_002439904.1, WP_002439902.1, WP_002440442.1, WP_002464119.1, WP_002439712.1, WP_002442673.1, WP_002439801.1, WP_002439318.1, WP_002443278.1, WP_002442002.1, WP_002444693.1, WP_002439551.1, WP_002464159.1, WP_002440938.1, WP_002442185.1, WP_002442328.1, WP_014716240.1, WP_002440334.1, WP_002464040.1, WP_002440078.1, WP_002464034.1, WP_002444139.1, WP_002444686.1, WP_002441105.1, WP_002444695.1, WP_002440683.1, WP_002440306.1, WP_002443399.1, WP_002440034.1, WP_002439937.1, WP_002444095.1, WP_002444257.1, WP_002442441.1, WP_002442443.1, WP_002440854.1, WP_002438987.1, WP_002441650.1, WP_002443652.1, WP_002464164.1, WP_002443015.1, WP_002443724.1, WP_002444106.1, WP_002463977.1, WP_002442412.1, WP_002442539.1, WP_002444413.1, WP_002441037.1, WP_002441209.1, WP_002463987.1, WP_002440610.1, WP_002443349.1, WP_002439868.1, WP_002443106.1, WP_002441309.1, WP_002444145.1, WP_002445220.1, WP_002444679.1, WP_002444183.1, WP_002441221.1, WP_034920040.1, WP_002463990.1, WP_002441363.1, WP_002441365.1, WP_002444187.1, WP_002441361.1, WP_002439798.1, WP_002439901.1, WP_002439903.1, WP_002439735.1, WP_002441869.1, WP_002444028.1, WP_002439193.1, WP_002439192.1, WP_002441341.1, WP_002444975.1, WP_071840835.1, WP_002442462.1, WP_002442459.1, WP_002439379.1, WP_002463992.1, WP_002464178.1, WP_002439380.1, WP_002439432.1, WP_002442361.1, WP_002441217.1, WP_002445256.1, WP_002444311.1, WP_002440133.1, WP_002439579.1, WP_002439213.1, WP_002444020.1, WP_002442439.1, WP_002440309.1, WP_002464028.1, WP_002443069.1, WP_002442025.1, WP_002439547.1, WP_002441866.1, WP_002441868.1, WP_002444255.1, WP_002444244.1, WP_002439799.1, WP_002463993.1, WP_002440396.1, WP_002441598.1, WP_002441416.1, WP_014716179.1, WP_002439257.1, WP_002439358.1, WP_002439703.1, WP_002445429.1, WP_002445547.1, WP_002443022.1, WP_002442563.1, WP_002441035.1, WP_002444266.1, WP_002442579.1, WP_002444899.1, WP_002440399.1, WP_002444224.1, WP_002439328.1, WP_002440367.1, WP_002444703.1, WP_014716125.1, WP_002443199.1, WP_002443201.1, WP_002443204.1, WP_002443206.1, WP_002443208.1, WP_002443197.1, WP_002439894.1, WP_002439867.1, WP_002439800.1, WP_002444823.1, WP_002439803.1, WP_002444480.1, WP_002439802.1, WP_002444700.1, WP_002441241.1, WP_002441903.1, WP_002441911.1, WP_002444381.1, WP_002444383.1, WP_002444385.1, WP_002444690.1, WP_002445265.1, WP_002445267.1, WP_002445270.1, WP_002445271.1, WP_014716079.1, WP_034920585.1, WP_002441103.1, WP_002444178.1, WP_002444180.1, WP_002445254.1

Subsystem: Cofactor and Prosthetic Group Biosynthesis